Photobacterium_phosphoreum_S22_bc18__testmultiplegenomes.RAST.fbamodel (TheMEMOLab/SalmonMicrobialGenomeAtlas_SMGA): Ubiquinone and other terpenoid-quinone biosynthesis
Organism: Photobacterium phosphoreum
17 reactions and 17 genes.
The model file names no subsystems; reactions are grouped by the subsystem or pathway that their identifiers have in BiGG, VMH, KEGG or MetaCyc, so a group may be only a fragment of its pathway.

- 2-Oxoglutarate + L-Tyrosine ⇌ L-Glutamate + p-hydroxyphenylpyruvate in the cytosol_0. L-Tyrosine:2-oxoglutarate aminotransferase (EC 2.6.1.1, 2.6.1.5, 2.6.1.57), encoded by (Photobacterium_phosphoreum_S22_bc18__testmultiplegenomes.RAST.CDS.685 or Photobacterium_phosphoreum_S22_bc18__testmultiplegenomes.RAST.CDS.3443) or Photobacterium_phosphoreum_S22_bc18__testmultiplegenomes.RAST.CDS.481.
- Chorismate → Pyruvate + 4-Hydroxybenzoate in the cytosol_0. chorismate pyruvate-lyase (4-hydroxybenzoate-forming) (EC 4.1.3.40), encoded by Photobacterium_phosphoreum_S22_bc18__testmultiplegenomes.RAST.CDS.2483.
- 4-Hydroxybenzoate + Solanesyl diphosphate → PPi + H+ + Nonaprenyl-4-hydroxybenzoate in the cytosol_0. solanesyl-diphosphate:4-hydroxybenzoate nonaprenyltransferase (EC 2.5.1.39), encoded by Photobacterium_phosphoreum_S22_bc18__testmultiplegenomes.RAST.CDS.2482.
- 4-Hydroxybenzoate + Farnesylfarnesylgeraniol → PPi + H+ + 3-Octaprenyl-4-hydroxybenzoate in the cytosol_0. all trans octaprenyl diphosphate 4 hydroxybenzoate 3 octaprenyltransferase (EC 2.5.1.-, 2.5.1.39), encoded by Photobacterium_phosphoreum_S22_bc18__testmultiplegenomes.RAST.CDS.2482.
- H+ + 3-Octaprenyl-4-hydroxybenzoate → CO2 + 2-Octaprenylphenol in the cytosol_0. 3 octaprenyl 4 hydroxybenzoate carboxy lyase (EC 4.1.1.-), encoded by Photobacterium_phosphoreum_S22_bc18__testmultiplegenomes.RAST.CDS.2536.
- NADPH + O2 + H+ + 2-Octaprenylphenol → H2O + NADP + 2-Octaprenyl-6-hydroxyphenol in the cytosol_0. rxn03394 (EC 1.14.13.-), encoded by Photobacterium_phosphoreum_S22_bc18__testmultiplegenomes.RAST.CDS.2130.
- S-Adenosyl-L-methionine + 2-Octaprenyl-6-hydroxyphenol ⇌ S-Adenosyl-homocysteine + H+ + 2-Octaprenyl-6-methoxyphenol in the cytosol_0. S adenosyl L methionine 3 all trans octaprenylbenzene 1 2 diol 2 O methyltransferase (EC 2.1.1.222), encoded by Photobacterium_phosphoreum_S22_bc18__testmultiplegenomes.RAST.CDS.575 or Photobacterium_phosphoreum_S22_bc18__testmultiplegenomes.RAST.CDS.575.
- S-Adenosyl-L-methionine + 2-Octaprenyl-3-methyl-5-hydroxy-6-methoxy-1,4-benzoquinone ⇌ S-Adenosyl-homocysteine + H+ + Ubiquinone-8 in the cytosol_0. 3-demethylubiquinone-9 3-o-methyltransferase (EC 2.1.1.64), encoded by Photobacterium_phosphoreum_S22_bc18__testmultiplegenomes.RAST.CDS.575 or Photobacterium_phosphoreum_S22_bc18__testmultiplegenomes.RAST.CDS.575.
- NADPH + O2 + 2-Octaprenyl-6-methoxyphenol → H2O + NADP + H+ + 2-Octaprenyl-6-methoxy-1,4-benzoquinone in the cytosol_0. rxn03396 (EC 1.14.13.-), encoded by Photobacterium_phosphoreum_S22_bc18__testmultiplegenomes.RAST.CDS.2131.
- S-Adenosyl-L-methionine + 2-Octaprenyl-6-methoxy-1,4-benzoquinone → S-Adenosyl-homocysteine + H+ + 2-Octaprenyl-3-methyl-6-methoxy-1,4-benzoquinone in the cytosol_0. rxn03397_c0 (EC 2.1.1.201), encoded by Photobacterium_phosphoreum_S22_bc18__testmultiplegenomes.RAST.CDS.2656.
- NADPH + O2 + H+ + 2-Octaprenyl-3-methyl-6-methoxy-1,4-benzoquinone → H2O + NADP + 2-Octaprenyl-3-methyl-5-hydroxy-6-methoxy-1,4-benzoquinone in the cytosol_0. 2 Octaprenyl 3 methyl 6 methoxy 1 4 benzoquinone NADPH2 oxygen oxidoreductase (EC 1.14.13.-), encoded by Photobacterium_phosphoreum_S22_bc18__testmultiplegenomes.RAST.CDS.1937.
- Chorismate ⇌ Isochorismate in the cytosol_0. Chorismate hydroxymutase (EC 5.4.4.2, 5.4.99.6), encoded by Photobacterium_phosphoreum_S22_bc18__testmultiplegenomes.RAST.CDS.1768 or Photobacterium_phosphoreum_S22_bc18__testmultiplegenomes.RAST.CDS.1768.
- 2-Oxoglutarate + H+ + Isochorismate → CO2 + 2-Succinyl-5-enolpyruvyl-6-hydroxy-3-cyclohexene-1-carboxylate in the cytosol_0. 2 succinyl 5 enolpyruvyl 6 hydroxy 3 cyclohexene 1 carboxylate synthase (EC 2.2.1.9), encoded by Photobacterium_phosphoreum_S22_bc18__testmultiplegenomes.RAST.CDS.1767.
- 2-Succinyl-5-enolpyruvyl-6-hydroxy-3-cyclohexene-1-carboxylate → Pyruvate + SHCHC in the cytosol_0. 2-succinyl-6-hydroxy-2,4-cyclohexadiene-1-carboxylate synthase (EC 4.2.99.20), encoded by Photobacterium_phosphoreum_S22_bc18__testmultiplegenomes.RAST.CDS.1766.
- SHCHC → H2O + Succinylbenzoate in the cytosol_0. 1R 6R 6 hydroxy 2 succinylcyclohexa 2 4 diene 1 carboxylate hydrolyase 2 succinylbenzoate forming (EC 4.2.1.113), encoded by Photobacterium_phosphoreum_S22_bc18__testmultiplegenomes.RAST.CDS.1765.
- ATP + CoA + Succinylbenzoate → PPi + AMP + H+ + Succinylbenzoyl-CoA in the cytosol_0. O-Succinylbenzoate:CoA ligase (AMP-forming) (EC 6.2.1.26), encoded by Photobacterium_phosphoreum_S22_bc18__testmultiplegenomes.RAST.CDS.1764.
- H+ + Succinylbenzoyl-CoA → H2O + 1,4-Dihydroxy-2-naphthoyl-CoA in the cytosol_0. 4 2 carboxyphenyl 4 oxobutanoyl CoA dehydratase cyclizing (EC 4.1.3.36), encoded by Photobacterium_phosphoreum_S22_bc18__testmultiplegenomes.RAST.CDS.970.

Genes: Photobacterium_phosphoreum_S22_bc18__testmultiplegenomes.RAST.CDS.575, Photobacterium_phosphoreum_S22_bc18__testmultiplegenomes.RAST.CDS.2482, Photobacterium_phosphoreum_S22_bc18__testmultiplegenomes.RAST.CDS.2656, Photobacterium_phosphoreum_S22_bc18__testmultiplegenomes.RAST.CDS.1766, Photobacterium_phosphoreum_S22_bc18__testmultiplegenomes.RAST.CDS.685, Photobacterium_phosphoreum_S22_bc18__testmultiplegenomes.RAST.CDS.3443, Photobacterium_phosphoreum_S22_bc18__testmultiplegenomes.RAST.CDS.481, Photobacterium_phosphoreum_S22_bc18__testmultiplegenomes.RAST.CDS.2483, Photobacterium_phosphoreum_S22_bc18__testmultiplegenomes.RAST.CDS.1937, Photobacterium_phosphoreum_S22_bc18__testmultiplegenomes.RAST.CDS.2536, Photobacterium_phosphoreum_S22_bc18__testmultiplegenomes.RAST.CDS.1767, Photobacterium_phosphoreum_S22_bc18__testmultiplegenomes.RAST.CDS.970, Photobacterium_phosphoreum_S22_bc18__testmultiplegenomes.RAST.CDS.2130, Photobacterium_phosphoreum_S22_bc18__testmultiplegenomes.RAST.CDS.1764, Photobacterium_phosphoreum_S22_bc18__testmultiplegenomes.RAST.CDS.1768, Photobacterium_phosphoreum_S22_bc18__testmultiplegenomes.RAST.CDS.1765, Photobacterium_phosphoreum_S22_bc18__testmultiplegenomes.RAST.CDS.2131